Organism: Olea europaea
Source: MapMan bin assignment (PLAZA 5.0)

Methylthioadenosine nucleosidase (2):
Oeu002957.1, Oeu055643.1

Methylthioribose kinase (2):
Oeu013756.1, Oeu029527.5

Methylthioribose-1-phosphate isomerase (1):
Oeu005167.1

Trifunctional methylthioribulose-1-phosphate dehydratase/enolase/phosphatase (2):
Oeu051071.1, Oeu024907.2

Acireductone dioxygenase (3):
Oeu017768.1, Oeu017773.1, Oeu064247.1

MapMan bin: Amino acid metabolism > biosynthesis > aspartate family > aspartate-derived amino acids > methionine > salvage pathway
Identifier: 4.1.2.2.6.4
Parent bin: Amino acid metabolism > biosynthesis > aspartate family > aspartate-derived amino acids > methionine
Child terms with annotated genes: Amino acid metabolism > biosynthesis > aspartate family > aspartate-derived amino acids > methionine > salvage pathway > methylthioadenosine nucleosidase (MTN) (2); Amino acid metabolism > biosynthesis > aspartate family > aspartate-derived amino acids > methionine > salvage pathway > methylthioribose kinase (MTK) (2); Amino acid metabolism > biosynthesis > aspartate family > aspartate-derived amino acids > methionine > salvage pathway > methylthioribose-1-phosphate isomerase (MTI) (1); Amino acid metabolism > biosynthesis > aspartate family > aspartate-derived amino acids > methionine > salvage pathway > trifunctional methylthioribulose-1-phosphate dehydratase/enolase/phosphatase (DEP) (2); Amino acid metabolism > biosynthesis > aspartate family > aspartate-derived amino acids > methionine > salvage pathway > acireductone dioxygenase (ARD) (3)
